One subsystem of EMBL GEMs Aestuariibacter salexigens DSM 15300, a genome-scale metabolic model of Aestuariibacter salexigens DSM 15300: 3 reactions and 2 genes.
The model file names no subsystems; reactions are grouped by the subsystem or pathway that their identifiers have in BiGG, VMH, KEGG or MetaCyc, so a group may be only a fragment of its pathway.

reaction | equation | compartment | EC | gene rule | PMID
Catechol 2 3 dioxygenase | O2 + Catechol → 2-Hydroxymuconate semialdehyde | cytosol | 1.13.11.2 | WP_026374630.1 | -
2 hydroxymuconic semi aldehyde | H2O + 2-Hydroxymuconate semialdehyde → Formate + 2 H+ + 2-Oxopent-4-enoate | cytosol | 3.7.1.9 | WP_026375457.1 | -
Toluene monooxygenase  pWW0 | H+ + NADH + O2 + Toluene → H2O + NAD+ + Benzyl alcohol | cytosol | 1.14.13, 1.14.13. | - | -

Genes: WP_026374630.1, WP_026375457.1

Subsystem: Aromatic Compounds Degradation, Toluene Pathway